Organism: Oryza sativa Japonica Group
Source: MapMan bin assignment (MapMan store resource 541)

Homogalacturonan (56):
LOC107275948 LOC107275991 LOC107276377 LOC107276651 LOC107276656 LOC107276717 LOC107276962 LOC107278590 LOC4324842 LOC4325464 LOC4325861 LOC4326549 LOC4326603 LOC4327282 LOC4327285 LOC4327711 LOC4329045 LOC4330367 LOC4330938 LOC4332569 LOC4332625 LOC4332727 LOC4333049 LOC4335918 LOC4336041
LOC4336609 LOC4336707 LOC4336802 LOC4337170 LOC4338538 LOC4339139 LOC4339356 LOC4340380 LOC4342040 LOC4343861 LOC4344142 LOC4344268 LOC4344307 LOC4344369 LOC4344960 LOC4345722 LOC4345723 LOC4347136 LOC4347671 LOC4347918 LOC4348589 LOC4349078 LOC4349640 LOC4349982 LOC4351057
LOC4351129 LOC4351130 LOC4351364 LOC4352536 LOC9269982 LOC9270906

Rhamnogalacturonan I (48):
- LOC4323906 (probable hexosyltransferase MUCI70)
- LOC4323975 (uncharacterized LOC4323975)
- LOC4324191 (beta-galactosidase 2-like)
- LOC4325193 (rhamnogalacturonan I rhamnosyltransferase 1)
- LOC4326722 (probable beta-D-xylosidase 2)
- LOC4327808 (beta-galactosidase 1-like)
- LOC4328368 (protein PECTIC ARABINOGALACTAN SYNTHESIS-RELATED)
- LOC4328745 (beta-galactosidase 4-like)
- LOC4330501 (galactan beta-1,4-galactosyltransferase GALS1)
- LOC4330591 (rhamnogalacturonan I rhamnosyltransferase 1)
- LOC4330750 (probable beta-D-xylosidase 7)
- LOC4331730 (beta-galactosidase 5-like)
- LOC4331760 (rhamnogalacturonan I rhamnosyltransferase 1)
- LOC4332289 (beta-galactosidase 6-like)
- LOC4332308 (aldehyde oxidase GLOX)
- LOC4332719 (rhamnogalacturonan I rhamnosyltransferase 4)
- LOC4336485 (probable beta-D-xylosidase 6)
- LOC4337166 (beta-D-xylosidase 4)
- LOC4339416 (probable hexosyltransferase MUCI70)
- LOC4339457 (beta-galactosidase 8-like)
- LOC4340767 (rhamnogalacturonan I rhamnosyltransferase 1)
- LOC4340914 (galactan beta-1,4-galactosyltransferase GALS1)
- LOC4341358 (beta-galactosidase 9-like)
- LOC4341563 (galactan beta-1,4-galactosyltransferase GALS1)
- LOC4343632 (probable arabinosyltransferase ARAD1)
- LOC4346248 (beta-galactosidase 11-like)
- LOC4347718 (beta-galactosidase 12-like)
- LOC4348337 (beta-galactosidase 13-like)
- LOC4349683 (alpha-L-arabinofuranosidase 1)
- LOC4349687 (alpha-L-arabinofuranosidase 1)
- LOC4349771 (protein trichome birefringence-like 10)
- LOC4350302 (probable beta-D-xylosidase 7)
- LOC4350319 (probable beta-D-xylosidase 7)
- LOC4350320 (probable beta-D-xylosidase 7)
- LOC4351103 (probable beta-D-xylosidase 2)
- LOC4351177 (probable beta-D-xylosidase 2)
- LOC4351401 (alpha-L-arabinofuranosidase 1)
- LOC4351402 (alpha-L-arabinofuranosidase 1)
- LOC4351490 (protein trichome birefringence-like 11)
- LOC4352110 (beta-galactosidase 15-like)
- LOC9266387 (beta-galactosidase 14-like)
- LOC9268316 (alpha-L-arabinofuranosidase 1)
- LOC9268769 (alpha-L-arabinofuranosidase 1)
- LOC9269670 (rhamnogalacturonan I rhamnosyltransferase 1)
- LOC9272062 (protein PECTIC ARABINOGALACTAN SYNTHESIS-RELATED)
- LOC_Os03g20420
- LOC_Os11g18690
- LOC_Os12g03530

Rhamnogalacturonan II (6):
LOC4328096, LOC4328364, LOC4339603, LOC4350756, LOC4351779, LOC_Os05g32120

Xylogalacturonan (3):
LOC107276370, LOC4334925, LOC4342609

Modification and degradation (42):
LOC107275720, LOC107276148, LOC107278493, LOC4324296, LOC4324806, LOC4324923, LOC4324955, LOC4327273, LOC4327396, LOC4328714, LOC4329416, LOC4330443, LOC4330770, LOC4332502, LOC4332611, LOC4334296, LOC4334514, LOC4335013, LOC4336313, LOC4336351, LOC4336890, LOC4336972, LOC4338309, LOC4338963, LOC4339009,
LOC4340099, LOC4340103, LOC4340442, LOC4341389, LOC4341732, LOC4344020, LOC4345440, LOC4346754, LOC4347185, LOC4348595, LOC4348800, LOC4351641, LOC9266221, LOC9269298, LOC9271801, LOC_Os01g66830, LOC_Os06g05272

MapMan bin: Cell wall organisation > pectin
Identifier: 21.3
Parent bin: Cell wall organisation
Child terms with annotated genes: Cell wall organisation > pectin > homogalacturonan (56); Cell wall organisation > pectin > rhamnogalacturonan I (48); Cell wall organisation > pectin > rhamnogalacturonan II (6); Cell wall organisation > pectin > xylogalacturonan (3); Cell wall organisation > pectin > modification and degradation (42)
